EMBL GEMs Legionella maceachernii ATCC 35300: Reactions with no subsystem
Organism: Legionella maceachernii ATCC 35300
18 reactions and 9 genes.

reaction | equation | compartment | EC | gene rule | PMID
4 carboxymuconolactone decarboxylase | 4-Carboxymuconolactone => CO2 + H+ + 5-Oxo-4,5-dihydrofuran-2-acetate | cytosol | 4.1.1.44 | - | -
3 hydroxyacyl CoA dehydratase  3 hydroxydodecanoyl CoA | (S)-3-Hydroxydodecanoyl-CoA <=> H2O + Trans Dodec 2 enoyl CoA | cytosol | - | - | -
Glutaredoxin reductase | Glutaredoxin (oxidized) + 2 Reduced glutathione => Glutaredoxin (reduced) + Oxidized glutathione | cytosol | 1.8.4.2 | WP_058453304.1 or WP_058453730.1 | -
SCYSSL | 2 Reduced glutathione + S-Sulfo-L-cysteine <=> L-Cysteine + Oxidized glutathione + H+ + Sulfite | cytosol | - | - | -
Cysteine lyase (nadph) | L-Cysteine + H+ + Nicotinamide adenine dinucleotide phosphate - reduced => L-Alanine + Hydrogen sulfide + Nicotinamide adenine dinucleotide phosphate | cytosol | - | WP_058451394.1 | -
Biomass reaction | 0.000215957 10-Formyltetrahydrofolate + 0.497466 L-Alanine + 0.000215957 S-Adenosyl-L-methionine + 0.286451 L-Arginine + 0.233442 L-Asparagine + 0.233442 L-Aspartate + 52.4155 ATP + 0.00504062 Calcium + 0.00504062 Chloride + 0.000557809 Coenzyme A + 9.68419e-05 Co2+ + 0.129292 CTP + 0.000686609 Cu2+ + 0.0886878 L-Cysteine + 0.0253397 DATP + 0.0261638 DCTP + 0.0261638 DGTP + 0.0253397 DTTP + 0.000215957 Flavin adenine dinucleotide oxidized + 0.00650293 Fe2+ + 0.00756142 Fe3+ + 0.254849 L-Glutamine + 0.254849 L-Glutamate + 0.59329 Glycine + 0.208303 GTP + 47.0666 H2O + 0.0917461 L-Histidine + 0.281354 L-Isoleucine + 0.189029 Potassium + 0.436303 L-Leucine + 0.332324 L-Lysine + 0.148832 L-Methionine + 0.00840103 Magnesium + 0.000215957 5,10-Methylenetetrahydrofolate + 0.000669178 Mn2+ + 9.68419e-05 Menaquinol 8 + 0.00177318 Nicotinamide adenine dinucleotide + 0.000432883 Nicotinamide adenine dinucleotide phosphate + 0.179414 L-Phenylalanine + 0.214074 L-Proline + 0.000215957 Pyridoxal 5'-phosphate + 0.000215957 Riboflavin + 0.208977 L-Serine + 0.004201 Sulfate + 0.000215957 5,6,7,8-Tetrahydrofolate + 0.000215957 Thiamine diphosphate + 0.245675 L-Threonine + 0.0550478 L-Tryptophan + 0.133541 L-Tyrosine + 0.0968419 Undecaprenyl-diphospho-N-acetylmuramoyl-(N-acetylglucosamine)-L-ala-D-glu-meso-2,6-diaminopimeloyl-D-ala-D-ala + 0.139553 UTP + 0.409798 L-Valine + 0.000330231 Zinc => 52.2462 ADP + 52.2462 H+ + 52.242 Phosphate + 0.749462 Diphosphate | cytosol | - | - | -
Glutathione peroxidase | Oxidized glutathione + 2 H2O <=> 2 Reduced glutathione + Hydrogen peroxide | extracellular space | - | WP_058452685.1 | -
3 hydroxyacyl CoA dehydrogenase  acetoacetyl CoA | Acetoacetyl-CoA + H+ + Nicotinamide adenine dinucleotide - reduced <=> Nicotinamide adenine dinucleotide + S 3 Hydroxybutyryl CoA | cytosol | - | WP_058452317.1 | -
3 hydroxyacyl CoA dehydratase  3 hydroxybutanoyl CoA | S 3 Hydroxybutyryl CoA <=> Crotonoyl-CoA + H2O | cytosol | - | - | -
3-ketoacyl-CoA thiolase | 3-Oxohexanoyl-CoA + Coenzyme A => Acetyl-CoA + Butanoyl-CoA | cytosol | 2.3.1.9 | WP_058452245.1 or WP_078767390.1 | -
Hydroxymethylglutaryl CoA synthase (ir) | Acetoacetyl-CoA + Acetyl-CoA + H2O => Coenzyme A + H+ + Hydroxymethylglutaryl CoA | cytosol | 2.3.3.10 | - | -
Hydroxymethylglutaryl CoA reductase (ir) | 2 H+ + 2 Nicotinamide adenine dinucleotide phosphate - reduced + Hydroxymethylglutaryl CoA => Coenzyme A + 2 Nicotinamide adenine dinucleotide phosphate + R Mevalonate | cytosol | 1.1.1.34 | WP_058452714.1 | -
3-ketoacyl-CoA thiolase | 3-Oxooctanoyl-CoA + Coenzyme A => Acetyl-CoA + Hexanoyl-CoA (n-C6:0CoA) | cytosol | 2.3.1.9 | WP_078767390.1 | -
3-ketoacyl-CoA thiolase | 3-Oxodecanoyl-CoA + Coenzyme A => Acetyl-CoA + Octanoyl-CoA (n-C8:0CoA) | cytosol | 2.3.1.9 | WP_078767390.1 | -
3-ketoacyl-CoA thiolase | 3-Oxododecanoyl-CoA + Coenzyme A => Acetyl-CoA + Decanoyl-CoA (n-C10:0CoA) | cytosol | 2.3.1.9 | WP_078767390.1 | -
3-ketoacyl-CoA thiolase | 3-Oxotetradecanoyl-CoA + Coenzyme A => Acetyl-CoA + Dodecanoyl-CoA (n-C12:0CoA) | cytosol | 2.3.1.9 | WP_078767390.1 | -
3-ketoacyl-CoA thiolase | 3-Oxohexadecanoyl-CoA + Coenzyme A => Acetyl-CoA + Tetradecanoyl-CoA (n-C14:0CoA) | cytosol | 2.3.1.9 | WP_078767390.1 | -
Nicotinate phosphoribosyltransferase | Nicotinate D-ribonucleotide + Diphosphate <=> H+ + Nicotinate + 5-Phospho-alpha-D-ribose 1-diphosphate | cytosol | - | WP_058452051.1 | -

Genes: WP_058451394.1, WP_058453304.1, WP_058453730.1, WP_058452685.1, WP_058452317.1, WP_058452714.1, WP_058452245.1, WP_078767390.1, WP_058452051.1